Carbapenem biosynthesis - Yersinia hibernica CFS1934
KEGG pathway yhi00332
Organism: Yersinia hibernica CFS1934 (Prokaryotes > Bacteria > Enterobacteria > Yersinia)
The steps and any description are KEGG's general ones. This genome's genes are matched to them by orthology.
Class: Metabolism > Biosynthesis of other secondary metabolites

Carbapenems are broad-spectrum beta-lactam antibiotics, which are often considered as the antibiotics of last resort. A naturally occurring carbapenem, thienamycin, was first discovered in Streptomyces cattleya. This diagram shows how a simple carbapenem, carbapenem-3-carboxylate, is synthesized from malonyl-CoA and pyrroline-5-carboxylate. For structurally complex carbapenems, such as thienamycin, olivanic acid, epi-thienamycin and carbapenems of the OA-6129 group, uncertainty remains about the mechanism and timing for the inversion of the C-5 carbapenam bridgehead, the desaturation of the C-2/C-3 bond and the attachment of the C-2 and C-6 side chains.

Reactions
  L-Glutamate => L-Glutamyl 5-phosphate. ATP + L-Glutamate <=> ADP + L-Glutamyl 5-phosphate (R00239, EC 2.7.2.11). Catalysed by glutamate 5-kinase: D5F51_14150.
  L-Glutamyl 5-phosphate => L-Glutamate 5-semialdehyde. L-Glutamate 5-semialdehyde + Orthophosphate + NADP+ <=> L-Glutamyl 5-phosphate + NADPH + H+ (R03313, EC 1.2.1.41). Catalysed by glutamate-5-semialdehyde dehydrogenase: proA (D5F51_14145).
